MapMan bin: Redox homeostasis > thiol-based redox regulation > methionine sulfoxide reductase activities > methionine R-enantiomer sulfoxide reductase (MsrB)
Species: Panicum hallii
Database: MapMan bin assignment (PLAZA 5.0)
Identifier: 10.4.4.2
Parent bin: Redox homeostasis > thiol-based redox regulation > methionine sulfoxide reductase activities

Genes assigned to this bin (3):
- Pahal.4G234300
- Pahal.3G285800
- Pahal.9G457800
